# Protein homeostasis > protein quality control > smallHsp holdase chaperone activities > class-C-VI protein

Organism: Calamus simplicifolius
Source: MapMan bin assignment (PLAZA 5.0)

Genes assigned to this bin (1):
- CALSI_Maker00000720

Identifier: 19.1.8.6
Parent bin: Protein homeostasis > protein quality control > smallHsp holdase chaperone activities
